S-adenosylmethioninamine biosynthesis in Malurus elegans

Class: Amine and polyamine biosynthesis. Proteins placed by automatic annotation (unreviewed entries).

Sub-pathway: S-adenosylmethioninamine from S-adenosyl-L-methionine
Step 1 of 1: adenosylmethionine decarboxylase (EC 4.1.1.50). Genes: Amd1 (MALELE_R09411, A0A7K6GGD3)
  S-adenosyl-L-methionine + H(+) = S-adenosyl 3-(methylsulfanyl)propylamine + CO2 [RHEA:15981]
